Citrate cycle (TCA cycle) - Acidipropionibacterium acidipropionici ATCC 4875
KEGG pathway pbo00020
Organism: Acidipropionibacterium acidipropionici ATCC 4875 (Prokaryotes > Bacteria > Actinomycetota > Acidipropionibacterium)
The steps and any description are KEGG's general ones. This genome's genes are matched to them by orthology.
Class: Metabolism > Carbohydrate metabolism

## Citrate cycle (TCA cycle, Krebs cycle) (module M00009, complete in this genome)
(1) Acetyl-CoA + Oxaloacetate <=> Citrate. Citrate + CoA <=> Acetyl-CoA + H2O + Oxaloacetate (R00351, EC 2.3.3.1). Catalysed by citrate synthase: PACID_21030, PACID_33270.
(2) Citrate <=> Isocitrate. Citrate <=> cis-Aconitate + H2O (R01325, EC 4.2.1.3). Catalysed by aconitate hydratase A / 2-methylisocitrate dehydratase: acnA (PACID_16330). Then: Isocitrate <=> cis-Aconitate + H2O (R01900, EC 4.2.1.3). Catalysed by aconitate hydratase A / 2-methylisocitrate dehydratase: acnA. Alternatively: Citrate <=> Isocitrate (R01324, EC 4.2.1.3). Catalysed by aconitate hydratase A / 2-methylisocitrate dehydratase: acnA.
(3) Isocitrate => 2-Oxoglutarate. Isocitrate + NADP+ <=> Oxalosuccinate + NADPH + H+ (R01899, EC 1.1.1.42). Catalysed by isocitrate dehydrogenase: PACID_24540. Then: Oxalosuccinate <=> 2-Oxoglutarate + CO2 (R00268, EC 1.1.1.42). Catalysed by isocitrate dehydrogenase: PACID_24540. Alternatively: Isocitrate + NADP+ <=> 2-Oxoglutarate + CO2 + NADPH + H+ (R00267, EC 1.1.1.42). Catalysed by isocitrate dehydrogenase: PACID_24540.
(4) 2-Oxoglutarate + Enzyme N6-(lipoyl)lysine => [Dihydrolipoyllysine-residue succinyltransferase] S-succinyldihydrolipoyllysine. 2-Oxoglutarate + Thiamin diphosphate <=> 3-Carboxy-1-hydroxypropyl-ThPP + CO2 (R00621, EC 1.2.4.2). Catalysed by multifunctional 2-oxoglutarate metabolism enzyme: kgd (PACID_19760). Then: 3-Carboxy-1-hydroxypropyl-ThPP + Enzyme N6-(lipoyl)lysine <=> [Dihydrolipoyllysine-residue succinyltransferase] S-succinyldihydrolipoyllysine + Thiamin diphosphate (R03316, EC 1.2.4.2). Catalysed by multifunctional 2-oxoglutarate metabolism enzyme: kgd. Alternatively: 2-Oxoglutarate + Enzyme N6-(lipoyl)lysine <=> [Dihydrolipoyllysine-residue succinyltransferase] S-succinyldihydrolipoyllysine + CO2 (R01700, EC 1.2.4.2). Catalysed by multifunctional 2-oxoglutarate metabolism enzyme: kgd.
(5) [Dihydrolipoyllysine-residue succinyltransferase] S-succinyldihydrolipoyllysine <=> Succinyl-CoA + Enzyme N6-(dihydrolipoyl)lysine. Succinyl-CoA + Enzyme N6-(dihydrolipoyl)lysine <=> CoA + [Dihydrolipoyllysine-residue succinyltransferase] S-succinyldihydrolipoyllysine (R02570, EC 2.3.1.61). Catalysed by multifunctional 2-oxoglutarate metabolism enzyme: kgd.
(6) Enzyme N6-(dihydrolipoyl)lysine <=> Enzyme N6-(lipoyl)lysine. Enzyme N6-(dihydrolipoyl)lysine + NAD+ <=> Enzyme N6-(lipoyl)lysine + NADH + H+ (R07618, EC 1.8.1.4). Catalysed by dihydrolipoyl dehydrogenase: PACID_16890.
- Alternative to steps 4-5: 2-Oxoglutarate <=> Succinyl-CoA. 2 Reduced ferredoxin + Succinyl-CoA + CO2 + 2 H+ <=> 2 Oxidized ferredoxin + 2-Oxoglutarate + CoA (R01197, EC 1.2.7.11, 1.2.7.3). Catalysed by 2-oxoglutarate/2-oxoacid ferredoxin oxidoreductase subunit alpha: PACID_26150; 2-oxoglutarate/2-oxoacid ferredoxin oxidoreductase subunit beta: PACID_26160.
(7) Succinyl-CoA <=> Succinate. ATP + Succinate + CoA <=> ADP + Orthophosphate + Succinyl-CoA (R00405, EC 6.2.1.5). Catalysed by succinyl-CoA synthetase alpha subunit: sucD (PACID_24700); succinyl-CoA synthetase beta subunit: sucC (PACID_24710). Alternatively: Succinyl-CoA + Acetate <=> Acetyl-CoA + Succinate (R10343, EC 2.8.3.18). Catalysed by succinyl-CoA:acetate CoA-transferase: PACID_06950.
(8) Succinate <=> Fumarate. Quinone + Succinate <=> Hydroquinone + Fumarate (R02164, EC 1.3.5.1). Catalysed by succinate dehydrogenase flavoprotein subunit: sdhA (PACID_18410), PACID_21320; succinate dehydrogenase iron-sulfur subunit: PACID_18420, PACID_21310; succinate dehydrogenase cytochrome b subunit: sdhC (PACID_18400), PACID_21330.
(9) Fumarate <=> (S)-Malate. (S)-Malate <=> Fumarate + H2O (R01082, EC 4.2.1.2). Catalysed by fumarate hydratase, class II: fumC (PACID_33440).
(10) (S)-Malate <=> Oxaloacetate. (S)-Malate + NAD+ <=> Oxaloacetate + NADH + H+ (R00342, EC 1.1.1.37). Catalysed by malate dehydrogenase: mdh (PACID_24560).

## Pyruvate oxidation, pyruvate => acetyl-CoA (module M00307, complete in this genome)
(1) Pyruvate + Thiamin diphosphate => 2-(alpha-Hydroxyethyl)thiamine diphosphate. Pyruvate + Thiamin diphosphate <=> 2-(alpha-Hydroxyethyl)thiamine diphosphate + CO2 (R00014, EC 1.2.4.1). Catalysed by pyruvate dehydrogenase E1 component: aceE (PACID_15020).
(2) 2-(alpha-Hydroxyethyl)thiamine diphosphate + Enzyme N6-(lipoyl)lysine <=> [Dihydrolipoyllysine-residue acetyltransferase] S-acetyldihydrolipoyllysine + Thiamin diphosphate (R03270, EC 1.2.4.1). Catalysed by pyruvate dehydrogenase E1 component: aceE.
(3) [Dihydrolipoyllysine-residue acetyltransferase] S-acetyldihydrolipoyllysine <=> Acetyl-CoA + Enzyme N6-(dihydrolipoyl)lysine. Acetyl-CoA + Enzyme N6-(dihydrolipoyl)lysine <=> CoA + [Dihydrolipoyllysine-residue acetyltransferase] S-acetyldihydrolipoyllysine (R02569, EC 2.3.1.12). Catalysed by pyruvate dehydrogenase E2 component (dihydrolipoyllysine-residue acetyltransferase): PACID_12130.
- Alternative to steps 1-3: Pyruvate => Acetyl-CoA. Pyruvate + CoA + NAD+ <=> Acetyl-CoA + CO2 + NADH + H+ (R00209, EC 1.2.1.104). Catalysed by pyruvate dehydrogenase E1 component: aceE; dihydrolipoyl dehydrogenase: PACID_16890; pyruvate dehydrogenase E2 component (dihydrolipoyllysine-residue acetyltransferase): PACID_12130. Alternatively: 2 Reduced ferredoxin + Acetyl-CoA + CO2 + 2 H+ <=> 2 Oxidized ferredoxin + Pyruvate + CoA (R01196, EC 1.2.7.1, 1.2.7.11). Catalysed by 2-oxoglutarate/2-oxoacid ferredoxin oxidoreductase subunit alpha: PACID_26150; 2-oxoglutarate/2-oxoacid ferredoxin oxidoreductase subunit beta: PACID_26160; pyruvate-ferredoxin/flavodoxin oxidoreductase: nifJ (PACID_05170). Alternatively: Pyruvate + CoA + Oxidized flavodoxin <=> Acetyl-CoA + CO2 + Reduced flavodoxin (R10866, EC 1.2.8.1). Catalysed by pyruvate-ferredoxin/flavodoxin oxidoreductase: nifJ.
(4) Enzyme N6-(dihydrolipoyl)lysine <=> Enzyme N6-(lipoyl)lysine. Reaction R07618 (PACID_16890), as in step 6 of module M00009.

## Further reactions
- Pyruvate => Oxaloacetate. ATP + Pyruvate + HCO3- <=> ADP + Orthophosphate + Oxaloacetate (R00344, EC 6.4.1.1). Catalysed by pyruvate carboxylase: PACID_00400.

## Modules complete in this genome
- Citrate cycle, first carbon oxidation, oxaloacetate => 2-oxoglutarate (M00010)
- Citrate cycle, second carbon oxidation, 2-oxoglutarate => oxaloacetate (M00011)
- Citrate cycle (TCA cycle, Krebs cycle) (M00009)
- Pyruvate oxidation, pyruvate => acetyl-CoA (M00307)
